A KEGG organism pathway
Organism: Nostoc linckia (Prokaryotes > Bacteria > Cyanobacteriota > Nostoc)
Derived from the reference map by orthology, which does not show that the pathway is active here.
Only part of this genome's gene assignments is listed here.

[Reactions]
  Aldehyde <=> Fatty acid. Aldehyde + NAD+ + H2O <=> Fatty acid + NADH + H+ (R00631, EC 1.2.1.3). Catalysed by aldehyde dehydrogenase (NAD+): NIES25_21780.

The pathway described above: Fatty acid degradation - Nostoc linckia
KEGG pathway nlk00071
Class: Metabolism > Lipid metabolism
